L-valine biosynthesis in Cohnella luojiensis

Class: Amino-acid biosynthesis. Proteins placed by automatic annotation (unreviewed entries).

Sub-pathway: L-valine from pyruvate
Step 1 of 4: acetolactate synthase (EC 2.2.1.6). Genes: ilvB (E2980_07935, A0A4Y8M0W5), ilvN (E2980_07930, A0A4Y8M677)
  2 pyruvate + H(+) = (2S)-2-acetolactate + CO2 [RHEA:25249]
Step 2 of 4: ketol-acid reductoisomerase (NADP(+)) (EC 1.1.1.86); ketol-acid reductoisomerase [NAD(P)(+)] (EC 1.1.1.383). Genes: ilvC (E2980_07925, A0A4Y8M0E1)
  (2R)-2,3-dihydroxy-3-methylbutanoate + NADP(+) = (2S)-2-acetolactate + NADPH + H(+) [RHEA:22068]
  (2R,3R)-2,3-dihydroxy-3-methylpentanoate + NADP(+) = (S)-2-ethyl-2-hydroxy-3-oxobutanoate + NADPH + H(+) [RHEA:13493]
Step 3 of 4: dihydroxy-acid dehydratase (EC 4.2.1.9). Genes: ilvD (E2980_00580, A0A4Y8M9X6)
  (2R)-2,3-dihydroxy-3-methylbutanoate = 3-methyl-2-oxobutanoate + H2O [RHEA:24809]
  (2R,3R)-2,3-dihydroxy-3-methylpentanoate = (S)-3-methyl-2-oxopentanoate + H2O [RHEA:27694]
Step 4 of 4: branched-chain-amino-acid transaminase (EC 2.6.1.42). Genes: E2980_15700 (A0A4Y8LUC9)
  L-valine + 2-oxoglutarate = 3-methyl-2-oxobutanoate + L-glutamate [RHEA:24813]
  L-leucine + 2-oxoglutarate = 4-methyl-2-oxopentanoate + L-glutamate [RHEA:18321]
  L-isoleucine + 2-oxoglutarate = (S)-3-methyl-2-oxopentanoate + L-glutamate [RHEA:24801]
